# Bacillus altitudinis TN5S8

Carbohydrate-active enzymes of this genome, by CAZy family (locus or protein name [GenBank protein]).
Taxonomy ID: 293387
Lineage: cellular organisms; Bacteria; Bacillati; Bacillota; Bacilli; Caryophanales; Bacillaceae; Bacillus; complex; Bacillus altitudinis
Glycoside Hydrolases (GH) in 36 proteins; GlycosylTransferases (GT) in 37 proteins; Polysaccharide Lyases (PL) in 2 proteins; Carbohydrate Esterases (CE) in 12 proteins; Carbohydrate-Binding Modules (CBM) in 15 proteins

GH1 (7): AAH687_03010 [XAW36630.1]; AAH687_04890 (BglA) [XAW37829.1]; AAH687_05325 [XAW37028.1]; AAH687_05460 [XAW37054.1]; AAH687_12630 [XAW34807.1]; AAH687_14555 [XAW35180.1]; AAH687_05000 [XAW36969.1]
GH3 (1): AAH687_03425 [XAW36706.1]
GH4 (3): AAH687_00835 [XAW36228.1]; AAH687_05635 [XAW37089.1]; AAH687_14510 [XAW35171.1]
GH5 (1): AAH687_15425 [XAW35347.1]
GH9+CBM3 (1): AAH687_15440 [XAW35350.1]
GH10 (1): AAH687_15430 [XAW35348.1]
GH11 (1): AAH687_14100 [XAW35096.1]
GH13 (1): AAH687_00530 (TreC) [XAW36167.1]
GH16 (1): AAH687_01630 [XAW36373.1]
GH23 (2): AAH687_17855 [XAW35808.1]; AAH687_14010 [XAW35078.1]
GH28 (1): AAH687_08125 [XAW37566.1]
GH30 (1): AAH687_14525 [XAW35174.1]
GH32 (1): AAH687_05890 [XAW37839.1]
GH33 (1): AAH687_08160 [XAW37573.1]
GH38 (1): AAH687_02980 (MngB) [XAW36624.1]
GH42 (1): AAH687_05075 [XAW36983.1]
GH43+CBM6 (1): AAH687_14520 [XAW35173.1]
GH43+CBM91 (1): AAH687_14080 [XAW35092.1]
GH48 (1): AAH687_15435 [XAW35349.1]
GH51 (1): AAH687_10570 [XAW34426.1]
GH53 (1): AAH687_05080 [XAW36984.1]
GH73 (1): AAH687_06960 [XAW37344.1]
GH105 (1): AAH687_09830 [XAW34282.1]
GH126 (1): AAH687_02000 [XAW36434.1]
GH171 (1): AAH687_03430 [XAW36707.1]
GHnc (1): AAH687_09225 [XAW37772.1]
GT1 (1): AAH687_07570 [XAW37458.1]
GT2 (14): AAH687_00780 [XAW36217.1]; AAH687_06140 [XAW37185.1]; AAH687_09660 [XAW34250.1]; AAH687_06875 [XAW37327.1]; AAH687_05960 [XAW37840.1]; AAH687_01985 [XAW36431.1]; AAH687_07085 [XAW37367.1]; AAH687_00155 [XAW36094.1]; AAH687_13750 [XAW35027.1]; AAH687_07295 [XAW37406.1]; AAH687_07670 [XAW37478.1]; AAH687_07655 [XAW37475.1]; AAH687_00725 [XAW36206.1]; AAH687_05915 [XAW37141.1]
GT4 (5): AAH687_07090 [XAW37368.1]; AAH687_13330 (BshA) [XAW34946.1]; AAH687_07650 [XAW37474.1]; AAH687_07060 [XAW37362.1]; AAH687_07660 [XAW37476.1]
GT26 (1): AAH687_06970 [XAW37346.1]
GT28 (2): AAH687_13585 [XAW34994.1]; AAH687_16155 (MurG) [XAW35489.1]
GT51 (4): AAH687_18510 [XAW35933.1]; AAH687_13395 [XAW34959.1]; AAH687_06240 [XAW37204.1]; AAH687_08925 [XAW37716.1]
GT119 (6): AAH687_16160 (SpovE) [XAW35490.1]; AAH687_16350 (FtsW) [XAW35524.1]; AAH687_10165 [XAW34347.1]; AAH687_09355 (FtsW) [XAW37797.1]; AAH687_05850 [XAW37130.1]; AAH687_09360 (RodA) [XAW37798.1]
GT122 (1): AAH687_07665 [XAW37477.1]
GTnc (3): AAH687_00785 [XAW36218.1]; AAH687_05990 [XAW37155.1]; AAH687_00775 [XAW36216.1]
PL1 (1): AAH687_05575 [XAW37077.1]
PL9 (1): AAH687_05650 [XAW37092.1]
CE4 (7): AAH687_11640 [XAW34624.1]; AAH687_18730 [XAW35975.1]; AAH687_00430 (PdaA) [XAW36148.1]; AAH687_07605 [XAW37465.1]; AAH687_03480 (PdaB) [XAW36712.1]; AAH687_13505 [XAW34979.1]; AAH687_11695 [XAW34633.1]
CE7 (1): AAH687_02505 [XAW36533.1]
CE8 (1): AAH687_14195 [XAW35114.1]
CE9 (1): AAH687_07390 (NagA) [XAW37425.1]
CE12 (1): AAH687_00285 [XAW36120.1]
CE14 (1): AAH687_13325 (Bshb1) [XAW34945.1]
CBM50 (7): AAH687_10895 [XAW34484.1]; AAH687_17440 [XAW35732.1]; AAH687_16740 [XAW35596.1]; AAH687_13015 [XAW34883.1]; AAH687_13050 [XAW34890.1]; AAH687_09230 [XAW37773.1]; AAH687_11035 (SafA) [XAW34510.1]
CBM50+CBM50 (2): AAH687_13980 [XAW35072.1]; AAH687_18810 [XAW35991.1]
CBM50+CBM50+CBM50+CBM50 (1): AAH687_13895 [XAW35056.1]
CBM50+CBM50+GH18 (1): AAH687_04320 [XAW36851.1]
CBM63 (1): AAH687_12735 [XAW34828.1]